A KEGG organism pathway
Organism: Pseudomonas lalucatii (Prokaryotes > Bacteria > other Gammaproteobacteria > Pseudomonas)
The steps and any description are KEGG's general ones. This genome's genes are matched to them by orthology.
Only part of this genome's gene assignments is listed here.

Genes:
  I0D68_08625: exodeoxyribonuclease III [K01142; EC 3.1.11.2]
  ung (I0D68_03230): (GenBank) uracil-DNA glycosylase [K03648; EC 3.2.2.27]
  I0D68_12615: DNA-3-methyladenine glycosylase [K03652; EC 3.2.2.21]

The pathway described above: Base excision repair - Pseudomonas lalucatii
KEGG pathway plau03410
Class: Genetic Information Processing > Replication and repair

Base excision repair (BER) is the predominant DNA damage repair pathway for the processing of small base lesions, derived from oxidation and alkylation damages. BER is normally defined as DNA repair initiated by lesion-specific DNA glycosylases and completed by either of the two sub-pathways: short-patch BER where only one nucleotide is replaced and long-patch BER where 2-13 nucleotides are replaced. Each sub-pathway of BER relies on the formation of protein complexes that assemble at the site of the DNA lesion and facilitate repair in a coordinated fashion. This process of complex formation appears to provide an increase in specificity and efficiency to the BER pathway, thereby facilitating the maintenance of genome integrity by preventing the accumulation of highly toxic repair intermediates.
